Pathway: Endocytosis - Anastrepha ludens (Mexican fruit fly)
KEGG pathway alud04144
Organism: Anastrepha ludens (Mexican fruit fly) (Eukaryotes > Animals > Insects > Diptera)
Projected from a reference pathway through KEGG orthologs, so not all of it need apply to this organism.
Class: Cellular Processes > Transport and catabolism

Endocytosis is a mechanism for cells to remove ligands, nutrients, and plasma membrane (PM) proteins, and lipids from the cell surface, bringing them into the cell interior. Transmembrane proteins entering through clathrin-dependent endocytosis (CDE) have sequences in their cytoplasmic domains that bind to the APs (adaptor-related protein complexes) and enable their rapid removal from the PM. In addition to APs and clathrin, there are numerous accessory proteins including dynamin. Depending on the various proteins that enter the endosome membrane, these cargoes are sorted to distinct destinations. Some cargoes, such as nutrient receptors, are recycled back to the PM. Ubiquitylated membrane proteins, such as activated growth-factor receptors, are sorted into intraluminal vesicles and eventually end up in the lysosome lumen via multivesicular endosomes (MVEs). There are distinct mechanisms of clathrin-independent endocytosis (CIE) depending upon the cargo and the cell type.

[Interactions and regulation (reference wiring, genes placed by orthology)]
* Key: -> activation, -| inhibition, => induced expression, =| repressed expression, --- binding, -+- dissociation, ..> indirect effect, -/- lost interaction, ... state change.
* babo phosphorylates Smox
* the complex of EndoA/EndoB + Cbl --- Egfr/128860826 [FGFR2]/128863247 [IGF1R]
* the complex of lqf + Eps-15 --- Egfr/128860826 [FGFR2]/128863247 [IGF1R]
* Cbl group (Cbl, Nedd4, Traf6, elgi, Smurf, Su(dx)) ubiquitinates Egfr/128860826 [FGFR2]/128863247 [IGF1R]
* Vps45 --- Rbsn-5
* Rbsn-5 --- Past1
* Past1 --- Rip11
* Rip11 --- Rab11
* Vps60 --- Vps4
* Vps4 --- Vta1
* 128860322 [CHMP7] --- shrb
* shrb --- ALiX
* Chmp1 --- the complex of Vps4 + Vta1; Vps2/CHMP2B
* Hrs --- Stam
* Mvb12 --- ALiX

[Genes]
* Arf51F (128867046): ADP-ribosylation factor 6 [K07941]
* PIP5K59B (128867753): phosphatidylinositol 4-phosphate 5-kinase type-1 alpha isoform X1 [K00889; EC 2.7.1.68]
* sktl (128868035): phosphatidylinositol 4-phosphate 5-kinase type-1 alpha [K00889; EC 2.7.1.68]
* PIP4K (128870431): phosphatidylinositol 5-phosphate 4-kinase type-2 alpha isoform X1 [K00889; EC 2.7.1.68]
* Pld (128868579): phospholipase D2 isoform X1 [K01115; EC 3.1.4.4]
* shi (128858919): dynamin isoform X1 [K01528; EC 3.6.5.5]
* Chc (128858924): clathrin heavy chain [K04646]
* AP-2alpha (128862735): AP-2 complex subunit alpha [K11824]
* AP-2mu (128855279): AP-2 complex subunit mu [K11826]
* AP-2sigma (128855404): AP-2 complex subunit sigma [K11827]
* babo (128868496): TGF-beta receptor type-1 isoform X1 [K04674; EC 2.7.11.30]
* Sara (128868439): zinc finger FYVE domain-containing protein 9 [K04679]
* Smox (128859068): mothers against decapentaplegic homolog 3 [K23605]
* Egfr (128868674): epidermal growth factor receptor [K04361; EC 2.7.10.1]
* 128860826: fibroblast growth factor receptor homolog 1 isoform X1 [K05093; EC 2.7.10.1]
* 128863247: insulin-like receptor [K05087; EC 2.7.10.1]
* Cbl (128859869): E3 ubiquitin-protein ligase CBL-B-B isoform X1 [K04707; EC 2.3.2.27]
* EndoA (128855990): endophilin-A [K11247]
* EndoB (128865659): endophilin-B1 isoform X1 [K11248]
* Amph (128868425): myc box-dependent-interacting protein 1 isoform X1 [K12562]
* lqf (128861510): epsin-1 isoform X1 [K12471]
* Eps-15 (128868628): epidermal growth factor receptor substrate 15-like 1 isoform X1 [K12472]
* 128861715: protein spartin [K19366]
* Nedd4 (128862527): E3 ubiquitin-protein ligase Nedd-4 isoform X1 [K10591; EC 2.3.2.26]
* Traf6 (128859077): TNF receptor-associated factor 6 isoform X1 [K03175; EC 2.3.2.27]
* elgi (128860681): E3 ubiquitin-protein ligase NRDP1 [K11981; EC 2.3.2.27]
* Smurf (128866355): E3 ubiquitin-protein ligase Smurf1 [K04678; EC 2.3.2.26]
* Su(dx) (128862700): E3 ubiquitin-protein ligase Su(dx) [K05633; EC 2.3.2.26]
* Dab (128862459): protein disabled [K12475]
* Gprk1 (128865951): G protein-coupled receptor kinase 1 isoform X1 [K00910; EC 2.7.11.15]
* Gprk2 (128855537): G protein-coupled receptor kinase 2 [K08291; EC 2.7.11.16]
* krz (128855063): beta-arrestin-1 [K04439]
* WASp (128855628): actin nucleation-promoting factor WASL [K23612]
* Arp2 (128857265): actin-related protein 2 isoform X1 [K17260]
* Arp3 (128860434): actin-related protein 3 [K18584]
* Arpc1 (128863880): actin-related protein 2/3 complex subunit 1A-B [K05757]
* Arpc2 (128863567): actin-related protein 2/3 complex subunit 2 [K05758]
* Arpc3A (128865070): actin-related protein 2/3 complex subunit 3 [K05756]
* Arpc4 (128863935): actin-related protein 2/3 complex subunit 4 [K05755]
* Arpc5 (128864183): actin-related protein 2/3 complex subunit 5 [K05754]
* 128855377: heat shock protein 68-like [K03283]
* 128855378: heat shock protein 68 [K03283]
* 128855840: heat shock 70 kDa protein cognate 2 [K03283]
* Hsc70-1 (128860213): heat shock 70 kDa protein cognate 1 [K03283]
* Hsc70-4 (128862315): heat shock 70 kDa protein cognate 4 [K03283]
* 128864330: heat shock protein 70 [K03283]
* 128864331: heat shock protein 70 [K03283]
* 128865421: heat shock protein 70-like [K03283]
* SWIP (128858495): WASH complex subunit 4 isoform X1 [K18465]
* Strump (128862192): WASH complex subunit homolog 5 [K18464]
* wash (128867682): WASH complex subunit 1 [K18461]
* CCDC53 (128862749): WASH complex subunit 3 [K18463]
* cpa (128867557): F-actin-capping protein subunit alpha [K10364]
* cpb (128863796): F-actin-capping protein subunit beta [K10365]
* Vps29 (128865056): vacuolar protein sorting-associated protein 29 [K18467]
* Vps26 (128859086): vacuolar protein sorting-associated protein 26 [K18466]
* Vps35 (128868747): vacuolar protein sorting-associated protein 35 isoform X1 [K18468]
* Snx3 (128859319): sorting nexin-12 [K17918]
* Usp8 (128871529): ubiquitin carboxyl-terminal hydrolase 8 isoform X1 [K11839; EC 3.4.19.12]
* 128856059: STAM-binding protein-like [K11866; EC 3.4.19.12]
* Rab7 (128855901): ras-related protein rab7 [K07897; EC 3.6.5.2]
* Hrs (128863783): hepatocyte growth factor-regulated tyrosine kinase substrate isoform X1 [K12182]
* Stam (128862925): signal transducing adapter molecule 1 isoform X1 [K04705]
* TSG101 (128861151): tumor susceptibility gene 101 protein [K12183]
* Mvb12 (128858875): multivesicular body subunit 12A [K12186]
* Vps28 (128866169): vacuolar protein sorting-associated protein 28 homolog [K12184]
* Vsp37A (128858805): vacuolar protein sorting-associated protein 37A isoform X1 [K12185]
* Vps37B (128867582): vacuolar protein sorting-associated protein 37B [K12185]
* lsn (128856019): vacuolar-sorting protein SNF8 [K12188]
* Vps36 (128860947): vacuolar protein-sorting-associated protein 36 [K12190]
* Vps25 (128867981): vacuolar protein-sorting-associated protein 25 [K12189]
* Vps20 (128868587): charged multivesicular body protein 6-A [K12195]
* shrb (128865920): charged multivesicular body protein 4b [K12194]
* Vps24 (128855792): charged multivesicular body protein 3 [K12193]
* Vps2 (128869395): charged multivesicular body protein 2a [K12191]
* CHMP2B (128859694): charged multivesicular body protein 2b-B [K12192]
* 128860322: charged multivesicular body protein 7 [K15053]
* Vps4 (128858527): vacuolar protein sorting-associated protein 4 [K12196]
* Vta1 (128862355): vacuolar protein sorting-associated protein VTA1 homolog [K12199]
* Chmp1 (128862152): charged multivesicular body protein 1b [K12197]
* Vps60 (128859621): charged multivesicular body protein 5 [K12198]
* Ist1 (128859842): IST1 homolog isoform X1 [K19476]
* ALiX (128855522): programmed cell death 6-interacting protein [K12200]
* Lerp (128871971): cation-independent mannose-6-phosphate receptor [K06564]
* Snx1 (128863458): sorting nexin-2 [K17917]
* Snx6 (128863976): sorting nexin-6 isoform X1 [K17920]
* Src64B (128859582): tyrosine-protein kinase Src64B [K05704; EC 2.7.10.2]
* Rho1 (128866403): ras-like GTP-binding protein Rho1 [K04513]
* Rab5 (128863024): ras-related protein Rab-5B [K07888]
* Rbpn-5 (128867822): rab GTPase-binding effector protein 1 [K12480]
* Rbsn-5 (128857255): rabenosyn-5 [K12481]
* 128855496: RUN and FYVE domain-containing protein 2 isoform X1 [K12482]
* Past1 (128855989): EH domain-containing protein 1 [K12483]
* Vps45 (128864532): vacuolar protein sorting-associated protein 45 [K12479]
* Rab10 (128857326): ras-related protein Rab-10 [K07903]
* Rab8 (128859800): ras-related protein Rab-8A [K07901]
* 128859179: ras-related protein Rab-35-like [K07876]
* Rab11 (128871853): ras-related protein Rab-11A [K07904]
* Rip11 (128858468): rab11 family-interacting protein 1 isoform X1 [K12484]
* Khc (128868672): kinesin heavy chain [K10396; EC 5.6.1.3]
* nuf (128860183): putative uncharacterized protein DDB_G0286901 isoform X1 [K12485]
* baz (128857913): partitioning defective 3 homolog isoform X1 [K04237]
* par-6 (128857784): partitioning defective protein 6 [K06093]
* aPKC (128865871): uncharacterized protein LOC128865871 isoform X1 [K06069; EC 2.7.11.13]
* Cdc42 (128859133): cdc42 homolog [K04393]
* 128866647: stromal membrane-associated protein 1 [K12486]
* Git (128868619): ARF GTPase-activating protein Git [K12487]
* Asap (128868731): arfGAP with SH3 domain, ANK repeat and PH domain-containing protein [K12488]
* CenB1A (128855708): arf-GAP with coiled-coil, ANK repeat and PH domain-containing protein 2 isoform X1 [K12489]
* CenG1A (128864923): centaurin-gamma-1A [K12491]
* ArfGAP1 (128859642): ADP-ribosylation factor GTPase-activating protein 1 [K12492]
* ArfGAP3 (128860584): ADP-ribosylation factor GTPase-activating protein 2 [K12493]
* Efa6 (128871832): PH and SEC7 domain-containing protein isoform X1 [K12494]
* siz (128860457): uncharacterized protein LOC128860457 isoform X1 [K12495]
* step (128864317): cytohesin-1 isoform X1 [K18441]
* Sec71 (128862805): brefeldin A-inhibited guanine nucleotide-exchange protein 1 [K18442]
* garz (128868877): Golgi-specific brefeldin A-resistance guanine nucleotide exchange factor 1 [K18443]
* Arf79F (128861107): ADP-ribosylation factor 1 [K07937]
* 128859114: uncharacterized protein LOC128859114 [K07939]
* 128859115: ADP-ribosylation factor 4-like [K07939]
* Arf102F (128861249): ADP-ribosylation factor 2 [K07939]
